Pathway: Methane metabolism - Methylibium sp. Pch-M
KEGG pathway metp00680
Organism: Methylibium sp. Pch-M (Prokaryotes > Bacteria > Betaproteobacteria > Methylibium)
Genes are placed on KEGG's reference pathway by orthology. The organism may not use every step.
Only part of this genome's gene assignments is listed here.
Class: Metabolism > Energy metabolism

[Formaldehyde assimilation, serine pathway (module M00346, complete in this genome)]
1. Glycine => L-Serine. 5,10-Methylenetetrahydrofolate + Glycine + H2O <=> Tetrahydrofolate + L-Serine (R00945, EC 2.1.2.1). Catalysed by glycine hydroxymethyltransferase: glyA (C1M51_05935), glyA (C1M51_14050).
2. L-Serine => Hydroxypyruvate. L-Serine + Glyoxylate <=> Hydroxypyruvate + Glycine (R00588, EC 2.6.1.45). Catalysed by alanine-glyoxylate transaminase / serine-glyoxylate transaminase / serine-pyruvate transaminase: C1M51_05930.
3. Hydroxypyruvate => D-Glycerate. D-Glycerate + NAD+ <=> Hydroxypyruvate + NADH + H+ (R01388, EC 1.1.1.29). Catalysed by glycerate dehydrogenase: C1M51_05925.
4. D-Glycerate => 2-Phospho-D-glycerate. D-Glycerate + ATP <=> 2-Phospho-D-glycerate + ADP (R08572, EC 2.7.1.165). Catalysed by glycerate 2-kinase: C1M51_04370, C1M51_05940.
5. 2-Phospho-D-glycerate <=> Phosphoenolpyruvate. 2-Phospho-D-glycerate <=> Phosphoenolpyruvate + H2O (R00658, EC 4.2.1.11). Catalysed by enolase 1/2/3: C1M51_03985.
6. Phosphoenolpyruvate => Oxaloacetate. Orthophosphate + Oxaloacetate <=> H2O + Phosphoenolpyruvate + CO2 (R00345, EC 4.1.1.31). Catalysed by phosphoenolpyruvate carboxylase: C1M51_04615, C1M51_05900.
7. Oxaloacetate => (S)-Malate. (S)-Malate + NAD+ <=> Oxaloacetate + NADH + H+ (R00342, EC 1.1.1.37). Catalysed by malate dehydrogenase: C1M51_16820.
8. (S)-Malate => L-Malyl-CoA. ATP + (S)-Malate + CoA <=> ADP + Orthophosphate + L-Malyl-CoA (R01256, EC 6.2.1.9). Catalysed by malate-CoA ligase subunit alpha: C1M51_05905; malate-CoA ligase subunit beta: C1M51_05910.
9. L-Malyl-CoA => Glyoxylate. L-Malyl-CoA <=> Acetyl-CoA + Glyoxylate (R00473, EC 4.1.3.24). Catalysed by malyl-CoA/(S)-citramalyl-CoA lyase: C1M51_05895.
10. Glyoxylate => Glycine. Reaction R00588 (C1M51_05930), as in step 2 of module M00346.

[Serine biosynthesis, glycerate-3P => serine (module M00020, complete in this genome)]
1. 3-Phospho-D-glycerate => 3-Phosphonooxypyruvate. 3-Phospho-D-glycerate + NAD+ <=> 3-Phosphonooxypyruvate + NADH + H+ (R01513, EC 1.1.1.95). Catalysed by D-3-phosphoglycerate dehydrogenase / 2-oxoglutarate reductase: C1M51_02475, C1M51_18465.
2. 3-Phosphonooxypyruvate => O-Phospho-L-serine. O-Phospho-L-serine + 2-Oxoglutarate <=> 3-Phosphonooxypyruvate + L-Glutamate (R04173, EC 2.6.1.52). Catalysed by phosphoserine aminotransferase: C1M51_16455.
3. O-Phospho-L-serine => L-Serine. O-Phospho-L-serine + H2O <=> L-Serine + Orthophosphate (R00582, EC 3.1.3.3). Catalysed by phosphoserine phosphatase: serB (C1M51_00360).

[Methanofuran biosynthesis (module M00935, partly present)]
1. D-Glyceraldehyde 3-phosphate => (5-Formylfuran-3-yl)methyl phosphate. (5-Formylfuran-3-yl)methyl phosphate + Orthophosphate + 2 H2O <=> 2 D-Glyceraldehyde 3-phosphate (R10935, EC 4.2.3.153). Catalysed by (5-formylfuran-3-yl)methyl phosphate synthase: C1M51_15050.
2. (5-Formylfuran-3-yl)methyl phosphate => [5-(Aminomethyl)furan-3-yl]methyl phosphate. Reaction R11038.
3. [5-(Aminomethyl)furan-3-yl]methyl phosphate => [5-(Aminomethyl)furan-3-yl]methyl diphosphate. [5-(Aminomethyl)furan-3-yl]methyl phosphate + ATP <=> [5-(Aminomethyl)furan-3-yl]methyl diphosphate + ADP (R11039, EC 2.7.4.31). Catalysed by 5-(aminomethyl)-3-furanmethanol phosphate kinase: C1M51_15045.
4. New starting compound: L-Tyrosine => Tyramine. Reaction R00736.
5. Tyramine => gamma-Glutamyltyramine. ATP + Tyramine + L-Glutamate <=> ADP + Orthophosphate + gamma-Glutamyltyramine (R10902, EC 6.3.4.24). Catalysed by tyramine---L-glutamate ligase: C1M51_15035.
6. [5-(Aminomethyl)furan-3-yl]methyl diphosphate + gamma-Glutamyltyramine => (4-{4-[2-(gamma-L-Glutamylamino)ethyl]phenoxymethyl}furan-2-yl)methanamine. [5-(Aminomethyl)furan-3-yl]methyl diphosphate + gamma-Glutamyltyramine <=> (4-{4-[2-(gamma-L-Glutamylamino)ethyl]phenoxymethyl}furan-2-yl)methanamine + Diphosphate (R11040, EC 2.5.1.131). Catalysed by (4-(4-[2-(gamma-L-glutamylamino)ethyl]phenoxymethyl)furan-2-yl)methanamine synthase: C1M51_15040.

[Formaldehyde assimilation, xylulose monophosphate pathway (module M00344, partly present)]
1. Formaldehyde => Glycerone. Reaction R01440.
2. Glycerone => Glycerone phosphate. Reaction R01011.
3. Glycerone phosphate <=> D-Fructose 1,6-bisphosphate. D-Fructose 1,6-bisphosphate <=> Glycerone phosphate + D-Glyceraldehyde 3-phosphate (R01068, EC 4.1.2.13). Catalysed by fructose-bisphosphate aldolase, class II: C1M51_03700, C1M51_10645.
4. D-Fructose 1,6-bisphosphate => D-Fructose 6-phosphate. D-Fructose 1,6-bisphosphate + H2O <=> D-Fructose 6-phosphate + Orthophosphate (R00762, EC 3.1.3.11). Catalysed by fructose-1,6-bisphosphatase I / sedoheptulose-1,7-bisphosphatase: C1M51_00805, C1M51_03675; fructose-1,6-bisphosphatase I: C1M51_03410.

[Further reactions]
CO2 => Formylmethanofuran. Formylmethanofuran + 2 Oxidized ferredoxin + H2O <=> Methanofuran + 2 Reduced ferredoxin + CO2 + 2 H+ (R03015, EC 1.2.7.12). Catalysed by formylmethanofuran dehydrogenase subunit A: C1M51_15020; formylmethanofuran dehydrogenase subunit B: C1M51_15025; formylmethanofuran dehydrogenase subunit C: C1M51_15010.
Formylmethanofuran => 5-Formyl-5,6,7,8-tetrahydromethanopterin. Formylmethanofuran + 5,6,7,8-Tetrahydromethanopterin <=> Methanofuran + 5-Formyl-5,6,7,8-tetrahydromethanopterin (R03390, EC 2.3.1.101). Catalysed by formylmethanofuran--tetrahydromethanopterin N-formyltransferase: fhcD (C1M51_15015).
5-Formyl-5,6,7,8-tetrahydromethanopterin <=> 5,10-Methenyltetrahydromethanopterin. 5,10-Methenyltetrahydromethanopterin + H2O <=> 5-Formyl-5,6,7,8-tetrahydromethanopterin + H+ (R03464, EC 3.5.4.27). Catalysed by methenyltetrahydromethanopterin cyclohydrolase: C1M51_15095.
Acetate <=> Acetyl-CoA. ATP + Acetate + CoA <=> AMP + Diphosphate + Acetyl-CoA (R00235, EC 6.2.1.1). Catalysed by acetyl-CoA synthetase: acs (C1M51_01300), C1M51_10935.
(2R)-3-Sulfolactate => 3-Sulfopyruvate. (2R)-3-Sulfolactate + NAD+ <=> 3-Sulfopyruvate + NADH + H+ (R07136, EC 1.1.1.37). Catalysed by malate dehydrogenase: C1M51_16820.
D-Fructose 6-phosphate => D-Fructose 1,6-bisphosphate. ATP + D-Fructose 6-phosphate <=> ADP + D-Fructose 1,6-bisphosphate (R00756, EC 2.7.1.11). Catalysed by ATP-dependent phosphofructokinase / diphosphate-dependent phosphofructokinase: C1M51_03415.
Methanol => Formaldehyde. Methanol + 2 Ferricytochrome cL <=> Formaldehyde + 2 Ferrocytochrome cL + 2 H+ (R01146, EC 1.1.2.10). Catalysed by lanthanide-dependent methanol dehydrogenase: C1M51_06800.
L-Serine => 5,10-Methylenetetrahydromethanopterin. L-Serine + 5,6,7,8-Tetrahydromethanopterin <=> 5,10-Methylenetetrahydromethanopterin + Glycine + H2O (R09099, EC 2.1.2.1). Catalysed by glycine hydroxymethyltransferase: glyA.
5,10-Methylenetetrahydromethanopterin => 5,10-Methenyltetrahydromethanopterin. 5,10-Methylenetetrahydromethanopterin + NADP+ <=> 5,10-Methenyltetrahydromethanopterin + NADPH (R08059, EC 1.5.1.-). Catalysed by methylenetetrahydrofolate/methylenetetrahydromethanopterin dehydrogenase (NADP+): C1M51_05920.
2-Phospho-D-glycerate <=> 3-Phospho-D-glycerate (R01518, EC 5.4.2.11). Catalysed by 2,3-bisphosphoglycerate-dependent phosphoglycerate mutase: C1M51_12675; 2,3-bisphosphoglycerate-dependent phosphoglycerate mutase: C1M51_10870.
Formate => CO2. Formate + NAD+ <=> H+ + CO2 + NADH (R00519, EC 1.17.1.9). Catalysed by formate dehydrogenase major subunit: C1M51_02300, C1M51_08435, C1M51_10905; formate dehydrogenase iron-sulfur subunit: C1M51_02295; formate dehydrogenase subunit delta: C1M51_08445; formate dehydrogenase subunit gamma: C1M51_02285; formate dehydrogenase beta subunit: C1M51_10910.
Formylmethanofuran => Formate. Formylmethanofuran + H2O <=> Formate + Methanofuran (R08060, EC 1.2.7.12). Catalysed by formylmethanofuran dehydrogenase subunit A: C1M51_15020; formylmethanofuran dehydrogenase subunit B: C1M51_15025; formylmethanofuran dehydrogenase subunit C: C1M51_15010.
Pyruvate => Phosphoenolpyruvate. ATP + Pyruvate + H2O <=> AMP + Phosphoenolpyruvate + Orthophosphate (R00199, EC 2.7.9.2). Catalysed by pyruvate, water dikinase: C1M51_00605.
Methylamine => Formaldehyde. Methylamine + H2O + 2 Amicyanin <=> Formaldehyde + Ammonia + 2 Reduced amicyanin + 2 H+ (R00606, EC 1.4.9.1). Catalysed by methylamine dehydrogenase light chain: C1M51_14875; methylamine dehydrogenase heavy chain: C1M51_14860.
5,6,7,8-Tetrahydromethanopterin + Formaldehyde => 5,10-Methylenetetrahydromethanopterin. 5,6,7,8-Tetrahydromethanopterin + Formaldehyde <=> 5,10-Methylenetetrahydromethanopterin + H2O (R08058, EC 4.2.1.147). Catalysed by 5,6,7,8-tetrahydromethanopterin hydro-lyase: fae (C1M51_15005), fae (C1M51_15080).

[Other genes on the map]
C1M51_18160: MxaL protein [K16259]

[Modules complete in this genome]
Serine biosynthesis, glycerate-3P => serine (M00020)
Formaldehyde assimilation, serine pathway (M00346)
